Glycosylphosphatidylinositol-anchor biosynthesis in Herbidospora galbida

Class: Glycolipid biosynthesis. Proteins placed by automatic annotation (unreviewed entries).

Other members. Genes: FDA94_36480 (A0A4U3LSI1)
